# Bacterial secretion system - Halalkaliarchaeum sp. AArc-CO
KEGG pathway haaa03070
Organism: Halalkaliarchaeum sp. AArc-CO (Prokaryotes > Archaea > Methanobacteriota > Halalkaliarchaeum)
Projected from a reference pathway through KEGG orthologs, so not all of it need apply to this organism.
Class: Environmental Information Processing > Membrane transport

Gram-negative bacteria secrete a wide range of proteins whose functions include biogenesis of organelles, such as pilli and flagella, nutrient acquisition, virulence, and efflux of drugs and other toxins. Six distinct secretion systems have been shown to mediate protein export through the inner and outer membranes of Gram-negative bacteria. These pathways are highly conserved throughout the Gram-negative bacterial species. In Gram-positive bacteria, secreted proteins are commonly translocated across the single membrane by the Sec pathway or the two-arginine (Tat) pathway.

Genes:
* secD (AArcCO_2595): Preprotein translocase subunit SecD [K03072]
* secF (AArcCO_2596): Preprotein translocase subunit SecF [K03074]
* secY (AArcCO_2440): Preprotein translocase subunit SecY [K03076]
* ftsY (AArcCO_0178): Signal recognition particle GTPase [K03110]
* ffh (AArcCO_0056): Signal recognition particle GTPase [K03106; EC 3.6.5.4]
* tatA (AArcCO_0702): Sec-independent protein secretion pathway component [K03116]
* tatC (AArcCO_0398): Sec-independent protein secretion pathway component TatC [K03118]
* tatC2 (AArcCO_0399): Sec-independent protein secretion pathway component TatC [K03118]
